Pathway: Biotin metabolism - Azospira inquinata
KEGG pathway aiq00780
Organism: Azospira inquinata (Prokaryotes > Bacteria > Betaproteobacteria > Azospira)
Projected from a reference pathway through KEGG orthologs, so not all of it need apply to this organism.
Only part of this genome's gene assignments is listed here.
Class: Metabolism > Metabolism of cofactors and vitamins

Biotin (vitamin H or vitamin B7) is the essential cofactor of biotin-dependent carboxylases, such as pyruvate carboxylase and acetyl-CoA carboxylase. Mammals cannot synthesize biotin, while in bacteria, fungi, and plants it is synthesized from pimelate thioester through different pathways. In E. coli and many organisms, pimelate thioester is derived from malonyl-ACP. The pathway starts with the methylation to malonyl-ACP methyl ester, followed by the fatty acid chain elongation cycle to form pimeloyl-ACP methyl ester, which is then demethylated to form pimeloyl-ACP. Pimeloyl-ACP is converted to biotin through the final four steps in the biotin bicyclic ring assembly, which are conserved among biotin-producing organisms. In B. subtilis, biotin is derived from pimeloyl-ACP formed by oxidative cleavage of long-chain acyl-ACPs. Some bacteria synthesize biotin from pimeloyl-CoA derived from pimelate. Biotin is covalently attached to biotin-dependent carboxylase by biotin protein ligase, also known as holocarboxylase synthase in mammals, to form an active holocarboxylase. After degradation of the biotinylated carboxylase into biocytin, it is further degraded by biotinidase to release free biotin, which is recycled in holocarboxylase synthesis. Biotin is catabolized by beta-oxidation of the valeric acid side chain or oxidation of sulfur in the heterocyclic ring.

## Pimeloyl-ACP biosynthesis, BioC-BioH pathway, malonyl-ACP => pimeloyl-ACP (module M00572, complete in this genome)
Step 1: Malonyl-[acyl-carrier protein] => Malonyl-[acp] methyl ester. S-Adenosyl-L-methionine + Malonyl-[acyl-carrier protein] <=> S-Adenosyl-L-homocysteine + Malonyl-[acp] methyl ester (R09543, EC 2.1.1.197). Catalysed by malonyl-CoA O-methyltransferase: bioC (Azoinq_01665), Azoinq_04680.
Step 2: Malonyl-[acp] methyl ester => 3-Ketoglutaryl-[acp] methyl ester. Malonyl-[acp] methyl ester + Malonyl-[acyl-carrier protein] <=> 3-Ketoglutaryl-[acp] methyl ester + CO2 + Acyl-carrier protein (R10115, EC 2.3.1.179). Catalysed by 3-oxoacyl-[acyl-carrier-protein] synthase II: fabF (Azoinq_14390).
Step 3: 3-Ketoglutaryl-[acp] methyl ester => 3-Hydroxyglutaryl-[acp] methyl ester. 3-Ketoglutaryl-[acp] methyl ester + NADPH + H+ <=> 3-Hydroxyglutaryl-[acp] methyl ester + NADP+ (R10116, EC 1.1.1.100). Catalysed by 3-oxoacyl-[acyl-carrier protein] reductase: fabG (Azoinq_14400).
Step 4: 3-Hydroxyglutaryl-[acp] methyl ester => Enoylglutaryl-[acp] methyl ester. 3-Hydroxyglutaryl-[acp] methyl ester <=> Enoylglutaryl-[acp] methyl ester + H2O (R10117, EC 4.2.1.59). Catalysed by 3-hydroxyacyl-[acyl-carrier-protein] dehydratase: fabZ (Azoinq_00160).
Step 5: Enoylglutaryl-[acp] methyl ester => Glutaryl-[acp] methyl ester. Enoylglutaryl-[acp] methyl ester + NADPH + H+ <=> Glutaryl-[acp] methyl ester + NADP+ (R10118, EC 1.3.1.10). Catalysed by enoyl-[acyl-carrier protein] reductase I: fabI (Azoinq_01580), Azoinq_13485.
Step 6: Glutaryl-[acp] methyl ester => 3-Ketopimeloyl-[acp] methyl ester. Glutaryl-[acp] methyl ester + Malonyl-[acyl-carrier protein] <=> 3-Ketopimeloyl-[acp] methyl ester + CO2 + Acyl-carrier protein (R10119, EC 2.3.1.179). Catalysed by 3-oxoacyl-[acyl-carrier-protein] synthase II: fabF.
Step 7: 3-Ketopimeloyl-[acp] methyl ester => 3-Hydroxypimeloyl-[acp] methyl ester. 3-Ketopimeloyl-[acp] methyl ester + NADPH + H+ <=> 3-Hydroxypimeloyl-[acp] methyl ester + NADP+ (R10120, EC 1.1.1.100). Catalysed by 3-oxoacyl-[acyl-carrier protein] reductase: fabG.
Step 8: 3-Hydroxypimeloyl-[acp] methyl ester => Enoylpimeloyl-[acp] methyl ester. 3-Hydroxypimeloyl-[acp] methyl ester <=> Enoylpimeloyl-[acp] methyl ester + H2O (R10121, EC 4.2.1.59). Catalysed by 3-hydroxyacyl-[acyl-carrier-protein] dehydratase: fabZ.
Step 9: Enoylpimeloyl-[acp] methyl ester => Pimeloyl-[acyl-carrier protein] methyl ester. Enoylpimeloyl-[acp] methyl ester + NADPH + H+ <=> Pimeloyl-[acyl-carrier protein] methyl ester + NADP+ (R10122, EC 1.3.1.10). Catalysed by enoyl-[acyl-carrier protein] reductase I: fabI, Azoinq_13485.
Step 10: Pimeloyl-[acyl-carrier protein] methyl ester => Pimeloyl-[acyl-carrier protein]. Pimeloyl-[acyl-carrier protein] methyl ester + H2O <=> Pimeloyl-[acyl-carrier protein] + Methanol (R09725, EC 3.1.1.85). Catalysed by pimeloyl-[acyl-carrier protein] methyl ester esterase: Azoinq_01660.

## Biotin biosynthesis, pimeloyl-ACP/CoA => biotin (module M00123, complete in this genome)
Step 1: Pimeloyl-[acyl-carrier protein] => 8-Amino-7-oxononanoate. Pimeloyl-[acyl-carrier protein] + L-Alanine <=> 8-Amino-7-oxononanoate + Acyl-carrier protein + CO2 (R10124, EC 2.3.1.47). Catalysed by 8-amino-7-oxononanoate synthase: bioF (Azoinq_01655).
Step 2: New starting compound: Pimeloyl-CoA => 8-Amino-7-oxononanoate. Pimeloyl-CoA + L-Alanine <=> 8-Amino-7-oxononanoate + CoA + CO2 (R03210, EC 2.3.1.47). Catalysed by 8-amino-7-oxononanoate synthase: bioF.
Step 3: 8-Amino-7-oxononanoate => 7,8-Diaminononanoate. S-Adenosyl-L-methionine + 8-Amino-7-oxononanoate <=> S-Adenosyl-4-methylthio-2-oxobutanoate + 7,8-Diaminononanoate (R03231, EC 2.6.1.62). Catalysed by adenosylmethionine---8-amino-7-oxononanoate aminotransferase: Azoinq_01650.
Step 4: 7,8-Diaminononanoate => Dethiobiotin. ATP + 7,8-Diaminononanoate + CO2 <=> ADP + Orthophosphate + Dethiobiotin (R03182, EC 6.3.3.3). Catalysed by dethiobiotin synthetase: bioD (Azoinq_01670).
Step 5: Dethiobiotin => Biotin. Dethiobiotin + Sulfur donor + 2 S-Adenosyl-L-methionine + 2 e- + 2 H+ <=> Biotin + 2 L-Methionine + 2 5'-Deoxyadenosine (R01078, EC 2.8.1.6). Catalysed by biotin synthase: bioB (Azoinq_04685).

## Further reactions
8-Amino-7-(carboxyamino)nonanoate => Dethiobiotin. 8-Amino-7-(carboxyamino)nonanoate + ATP <=> Dethiobiotin + ADP + Orthophosphate (R12934, EC 6.3.3.3). Catalysed by dethiobiotin synthetase: bioD.
Biotin => Biotinyl-5'-AMP. ATP + Biotin <=> Diphosphate + Biotinyl-5'-AMP (R01074, EC 6.3.4.15). Catalysed by BirA family transcriptional regulator, biotin operon repressor / biotin---[acetyl-CoA-carboxylase] ligase: Azoinq_09165.
Biotinyl-5'-AMP => Holo-[carboxylase]. Biotinyl-5'-AMP + Apo-[carboxylase] <=> AMP + Holo-[carboxylase] (R05145, EC 6.3.4.15). Catalysed by BirA family transcriptional regulator, biotin operon repressor / biotin---[acetyl-CoA-carboxylase] ligase: Azoinq_09165.

## Modules complete in this genome
Biotin biosynthesis, pimeloyl-ACP/CoA => biotin (M00123)
Pimeloyl-ACP biosynthesis, BioC-BioH pathway, malonyl-ACP => pimeloyl-ACP (M00572)
